Pathway: Phosphonate and phosphinate metabolism - Parabacteroides sp. CT06
KEGG pathway parc00440
Organism: Parabacteroides sp. CT06 (Prokaryotes > Bacteria > Bacteroidota > Parabacteroides)
Projected from a reference pathway through KEGG orthologs, so not all of it need apply to this organism.
Class: Metabolism > Metabolism of other amino acids

[Reactions]
* 3-Phosphonopyruvate => Phosphonoacetaldehyde. 3-Phosphonopyruvate <=> Phosphonoacetaldehyde + CO2 (R04053, EC 4.1.1.82). Catalysed by phosphonopyruvate decarboxylase: aepY (CI960_12855).
* Phosphonoacetaldehyde => Acetaldehyde. Phosphonoacetaldehyde + H2O <=> Acetaldehyde + Orthophosphate (R00747, EC 3.11.1.1). Catalysed by phosphonoacetaldehyde hydrolase: CI960_20515.
* alpha-D-Ribose 1,2-cyclic phosphate 5-phosphate => D-Ribose 1,5-bisphosphate. alpha-D-Ribose 1,2-cyclic phosphate 5-phosphate + H2O <=> D-Ribose 1,5-bisphosphate (R10205, EC 3.1.4.55). Catalysed by phosphoribosyl 1,2-cyclic phosphate phosphodiesterase: CI960_09450.
* 2-Aminoethylphosphonate => Phosphonoacetaldehyde. 2-Aminoethylphosphonate + Pyruvate <=> Phosphonoacetaldehyde + L-Alanine (R04152, EC 2.6.1.37). Catalysed by 2-aminoethylphosphonate-pyruvate transaminase: phnW (CI960_20510).
* N-Trimethyl-2-aminoethylphosphonate => CMP-N-trimethyl-2-aminoethylphosphonate. CTP + N-Trimethyl-2-aminoethylphosphonate <=> Diphosphate + CMP-N-trimethyl-2-aminoethylphosphonate (R02590, EC 2.7.7.15). Catalysed by choline-phosphate cytidylyltransferase: CI960_04060.
